MapMan bin: Phytohormone action > brassinosteroid > biosynthesis > steroid 22-alpha-hydroxylase (DWF4)
Species: Quercus lobata
Database: MapMan bin assignment (PLAZA 5.0)
Identifier: 11.3.1.1
Parent bin: Phytohormone action > brassinosteroid > biosynthesis

Genes assigned to this bin (1):
- DWF4 (Cytochrome P450 superfamily protein)
